Lipoate biosynthesis in Microterricola viridarii ERGS5 02

Genome GCF_001542775.1 (Actinomycetota); 1 of 3 orthologous groups present.

- LplA, Lipoate-protein ligase A (COG0095; EC 6.3.1.20): AWU67_RS13835 (WP_067230250.1, 349 aa)
  L-lysyl-[lipoyl-carrier protein] + (R)-lipoate + ATP = N(6)-[(R)-lipoyl]-L-lysyl-[lipoyl-carrier protein] + AMP + diphosphate + H(+)
Not found in this genome: LipA (COG0320), LipB (COG0321)
